Nitrogen metabolism - Tepidibacter hydrothermalis
KEGG pathway thyr00910
Organism: Tepidibacter hydrothermalis (Prokaryotes > Bacteria > Clostridia > Tepidibacter)
Genes are placed on KEGG's reference pathway by orthology. The organism may not use every step.
Class: Metabolism > Energy metabolism

Reactions
* Carbamoyl phosphate => Carbamate. ATP + Carbamate <=> ADP + Carbamoyl phosphate (R01395, EC 2.7.2.2). Catalysed by carbamate kinase: arcC (P4S50_17515).
* Ammonia => L-Glutamine. ATP + L-Glutamate + Ammonia <=> ADP + Orthophosphate + L-Glutamine (R00253, EC 6.3.1.2). Catalysed by glutamine synthetase: P4S50_08150.
* L-Glutamate <=> Ammonia. L-Glutamate + NADP+ + H2O <=> 2-Oxoglutarate + Ammonia + NADPH + H+ (R00248, EC 1.4.1.13, 1.4.1.4). Catalysed by glutamate dehydrogenase (NADP+): gdhA (P4S50_03835), gdhA (P4S50_16690); glutamate synthase (NADPH) small chain: P4S50_13940.
* L-Glutamine => L-Glutamate. 2 L-Glutamate + NADP+ <=> L-Glutamine + 2-Oxoglutarate + NADPH + H+ (R00114, EC 1.4.1.13). Catalysed by glutamate synthase (NADPH) small chain: P4S50_13940.
* CO2 => HCO3-. HCO3- + H+ <=> CO2 + H2O (R10092, EC 4.2.1.1). Catalysed by carbonic anhydrase: P4S50_13800.
* Hydroxylamine => Ammonia. Ammonia + NAD+ + H2O <=> Hydroxylamine + NADH + H+ (R00143, EC 1.7.99.1). Catalysed by hydroxylamine reductase: hcp (P4S50_02850), hcp (P4S50_09445), hcp (P4S50_10775).
* 2-Nitropropane => Nitrite. Ethylnitronate + Oxygen + Reduced FMN <=> Acetaldehyde + Nitrite + FMN + H2O (R00025, EC 1.13.12.16). Catalysed by nitronate monooxygenase: P4S50_06060.
